Type II secretion/Type IV pili in Desulforamulus ruminis DSM 2154

Genome GCF_000215085.1 (Clostridia); 11 of 27 orthologous groups present.

- GspE, Type II secretion system/type IV pilus assembly ATPase GspE/PulE/PilB (COG2804): DESRU_RS02365 (WP_013840526.1, 546 aa), DESRU_RS15730 (WP_143758901.1, 569 aa)
- GspF, Type II secretion system/type IV pilus membrane platform protein GspF/PulF/PilC (COG1459): DESRU_RS02375 (WP_013840528.1, 413 aa), DESRU_RS15720 (WP_013843072.1, 413 aa)
- GspL, Type II secretion system/type IV pilus alignment protein GspL/PulL/PilM (COG4972): DESRU_RS02350 (WP_041275263.1, 494 aa), DESRU_RS15685 (WP_013843065.1, 349 aa)
- GspM, Type II secretion system/type IV pilus alignment protein GspM/PulM/PilN (COG3166): DESRU_RS15680 (WP_013843064.1, 226 aa)
- GspO, Type II secretion system/type IV prepilin peptidase GspO/PulO/PilD (COG1989): DESRU_RS02325 (WP_013840517.1, 250 aa), DESRU_RS03400 (WP_013840725.1, 236 aa), DESRU_RS15735 (WP_013843075.1, 249 aa)
- GspO, Type II secretion system/type IV prepilin peptidase GspO/PulO/PilD (COG2165): DESRU_RS02335 (WP_013840520.1, 315 aa), DESRU_RS02345 (WP_013840522.1, 512 aa), DESRU_RS15715 (WP_013843071.1, 171 aa), DESRU_RS19990 (WP_013843070.1, 196 aa)
- PilO, Type II secretion system/type IV pilus alignment protein PilO (COG3167): DESRU_RS15675 (WP_013843063.1, 272 aa)
- PilF, Type IV pilus assembly pilotin PilF, contains TPR repeats (COG3063): DESRU_RS12130 (WP_013842398.1, 502 aa), DESRU_RS12135 (WP_013842399.1, 582 aa), DESRU_RS12140 (WP_013842400.1, 654 aa)
- PilJ, PilJ domain of type IV pilus chemoreceptor PilJ (COG6004): DESRU_RS15800 (WP_013843088.1, 415 aa)
- PilT, Type IV pilus retraction ATPase PilT/PilU (COG2805): DESRU_RS02360 (WP_013840525.1, 366 aa), DESRU_RS15725 (WP_013843073.1, 364 aa)
- PilV, Type IV pilus minor pilin/pseudopilin PilV (COG4967): DESRU_RS15705 (WP_013843069.1, 140 aa)
Not found in this genome: EpsS (COG6003), FimT (COG4970), GspC (COG3031), GspD (COG1450), GspN (COG6001), GspS (COG6002), ComE (COG4796), PulJ (COG4795), FimV (COG3170), PilA (COG4969), PilE (COG4968), PilW (COG4966), PilX (COG4726), PilY1 (COG3419), PilX2 (COG6006), PilY2 (COG6005)
